Multi-process regulation > circadian clock system > circadian clock regulator (TIC)
Brachypodium distachyon, MapMan bin assignment (PLAZA 5.0)

Identifier: 27.1.7
Parent bin: Multi-process regulation > circadian clock system

Genes assigned to this bin (1):
- LOC100825357 (protein TIME FOR COFFEE)
